Sucrose metabolism in Enterococcus pallens ATCC BAA-351

Class: Glycan biosynthesis. Proteins placed by automatic annotation (unreviewed entries).

Other members. Genes: UAU_03636 (R2Q3F6), UAU_03125 (R2Q9A3), UAU_00437 (R2TC04)
